Organism: Glycine max
Source: PlantRegMap (part 1 of 2)
Method: promoter scan with the factor's binding motif, no further support

Genes with the motif in their promoter (2920):
Glyma.14G157000 Glyma.03G003200 Glyma.05G115600 Glyma.19G038600 Glyma.17G118500 Glyma.01G161400 Glyma.12G101700 Glyma.06G118600 Glyma.20G130500 Glyma.13G104900 Glyma.17G251700 Glyma.19G238400 Glyma.14G194300 Glyma.01G103200 Glyma.04G209600 Glyma.18G176500 Glyma.18G131600 Glyma.18G035700 Glyma.08G223700 Glyma.11G016500 Glyma.08G302700 Glyma.04G058500 Glyma.07G120700 Glyma.05G221300 Glyma.13G286300
Glyma.04G237400 Glyma.06G176400 Glyma.16G219900 Glyma.17G165200 Glyma.15G049900 Glyma.06G303500 Glyma.12G131500 Glyma.05G165400 Glyma.01G234400 Glyma.07G024700 Glyma.14G137000 Glyma.04G203900 Glyma.16G122500 Glyma.15G119300 Glyma.19G168700 Glyma.09G098900 Glyma.01G224500 Glyma.12G126600 Glyma.04G195400 Glyma.02G064200 Glyma.14G207500 Glyma.07G120300 Glyma.15G097000 Glyma.18G080800 Glyma.07G131600
Glyma.13G282900 Glyma.02G077300 Glyma.13G372000 Glyma.13G225800 Glyma.14G175800 Glyma.07G237900 Glyma.12G117900 Glyma.14G013300 Glyma.10G273500 Glyma.06G323300 Glyma.03G121300 Glyma.08G261200 Glyma.14G023300 Glyma.19G134400 Glyma.14G137300 Glyma.20G106100 Glyma.11G022400 Glyma.02G265000 Glyma.03G029100 Glyma.16G215600 Glyma.16G162900 Glyma.04G226500 Glyma.09G086400 Glyma.18G135600 Glyma.13G166600
Glyma.01G145500 Glyma.13G040900 Glyma.07G222400 Glyma.02G025800 Glyma.19G114900 Glyma.03G261300 Glyma.03G221100 Glyma.15G075600 Glyma.01G079200 Glyma.18G293700 Glyma.07G181900 Glyma.U020100 Glyma.05G092500 Glyma.04G236000 Glyma.08G366500 Glyma.10G079500 Glyma.11G232000 Glyma.18G081400 Glyma.15G276800 Glyma.14G115700 Glyma.02G283200 Glyma.13G031900 Glyma.19G225000 Glyma.10G202400 Glyma.19G017900
Glyma.11G061000 Glyma.10G076600 Glyma.10G023000 Glyma.03G020300 Glyma.13G003700 Glyma.17G065500 Glyma.02G224100 Glyma.12G196300 Glyma.11G042300 Glyma.10G031600 Glyma.03G102000 Glyma.11G135300 Glyma.07G270600 Glyma.07G160200 Glyma.08G027000 Glyma.14G187500 Glyma.06G007200 Glyma.06G274400 Glyma.15G130700 Glyma.17G219700 Glyma.18G295800 Glyma.17G261400 Glyma.10G037400 Glyma.11G107700 Glyma.06G126200
Glyma.13G125900 Glyma.18G298300 Glyma.01G019300 Glyma.U010100 Glyma.10G188300 Glyma.18G147000 Glyma.09G095100 Glyma.16G026700 Glyma.10G127600 Glyma.11G063700 Glyma.02G021300 Glyma.03G002000 Glyma.17G049700 Glyma.10G237200 Glyma.10G181300 Glyma.12G066200 Glyma.19G105100 Glyma.06G033900 Glyma.03G201500 Glyma.08G054600 Glyma.07G139400 Glyma.08G072900 Glyma.16G031700 Glyma.19G149400 Glyma.12G008600
Glyma.15G218100 Glyma.10G196400 Glyma.07G169600 Glyma.04G095000 Glyma.15G265500 Glyma.07G052000 Glyma.07G244600 Glyma.12G047300 Glyma.14G005700 Glyma.06G056900 Glyma.14G096100 Glyma.18G267200 Glyma.18G099100 Glyma.10G142400 Glyma.16G108600 Glyma.06G195300 Glyma.08G022900 Glyma.03G133500 Glyma.19G107200 Glyma.02G232800 Glyma.05G209100 Glyma.07G151400 Glyma.20G085200 Glyma.18G243300 Glyma.03G117200
Glyma.01G189700 Glyma.19G107700 Glyma.13G279100 Glyma.11G199800 Glyma.06G199900 Glyma.06G097100 Glyma.17G151300 Glyma.12G195200 Glyma.18G116300 Glyma.08G189300 Glyma.16G143600 Glyma.19G120100 Glyma.12G117500 Glyma.07G232400 Glyma.06G077800 Glyma.13G301800 Glyma.18G106800 Glyma.10G154000 Glyma.02G211000 Glyma.14G182100 Glyma.15G200800 Glyma.19G055800 Glyma.11G166000 Glyma.06G047100 Glyma.05G221600
Glyma.03G117900 Glyma.01G198100 Glyma.14G164400 Glyma.09G190300 Glyma.06G132600 Glyma.08G165600 Glyma.14G164100 Glyma.12G068900 Glyma.13G083700 Glyma.18G040200 Glyma.18G134300 Glyma.20G186900 Glyma.11G151900 Glyma.20G089000 Glyma.11G200000 Glyma.13G072000 Glyma.02G145700 Glyma.13G241500 Glyma.16G141900 Glyma.16G216600 Glyma.10G077600 Glyma.07G207600 Glyma.20G122900 Glyma.17G046300 Glyma.18G061900
Glyma.09G050700 Glyma.10G214800 Glyma.18G239400 Glyma.08G114300 Glyma.17G000500 Glyma.16G221000 Glyma.08G352100 Glyma.20G016400 Glyma.15G114100 Glyma.20G147600 Glyma.08G264600 Glyma.01G212200 Glyma.11G164600 Glyma.20G006200 Glyma.06G037300 Glyma.01G159000 Glyma.10G267800 Glyma.07G081700 Glyma.03G167000 Glyma.02G269600 Glyma.09G149500 Glyma.04G218200 Glyma.09G026800 Glyma.18G266700 Glyma.14G077800
Glyma.16G055600 Glyma.19G160600 Glyma.17G210400 Glyma.03G075400 Glyma.13G237800 Glyma.05G050300 Glyma.12G236500 Glyma.05G105800 Glyma.06G067100 Glyma.06G109300 Glyma.11G010000 Glyma.13G042700 Glyma.06G158600 Glyma.10G194100 Glyma.08G309500 Glyma.20G079300 Glyma.14G170800 Glyma.13G184700 Glyma.03G004700 Glyma.12G159600 Glyma.17G104800 Glyma.05G052100 Glyma.07G069400 Glyma.02G150500 Glyma.10G191900
Glyma.04G084500 Glyma.16G050500 Glyma.01G108600 Glyma.10G220400 Glyma.18G049800 Glyma.12G125500 Glyma.14G210900 Glyma.06G320800 Glyma.10G184400 Glyma.07G118500 Glyma.15G115200 Glyma.17G104600 Glyma.17G058000 Glyma.09G162800 Glyma.03G163400 Glyma.08G302400 Glyma.04G197000 Glyma.16G081300 Glyma.02G108400 Glyma.18G076200 Glyma.17G067400 Glyma.08G255700 Glyma.11G225300 Glyma.16G020200 Glyma.15G185800
Glyma.08G337400 Glyma.19G251300 Glyma.06G101100 Glyma.20G224800 Glyma.02G102500 Glyma.10G080000 Glyma.15G215200 Glyma.03G055200 Glyma.05G177700 Glyma.12G083500 Glyma.04G181300 Glyma.18G126000 Glyma.15G161500 Glyma.07G187000 Glyma.03G199700 Glyma.10G032700 Glyma.19G058900 Glyma.09G274700 Glyma.13G091000 Glyma.01G235600 Glyma.06G202400 Glyma.05G041500 Glyma.09G162700 Glyma.18G139800 Glyma.08G365100
Glyma.10G115600 Glyma.05G241600 Glyma.03G072300 Glyma.06G087100 Glyma.19G231300 Glyma.U033800 Glyma.08G069300 Glyma.04G132000 Glyma.10G124100 Glyma.11G157000 Glyma.20G210300 Glyma.13G144400 Glyma.18G285800 Glyma.07G156100 Glyma.20G196200 Glyma.08G176300 Glyma.12G235100 Glyma.13G074500 Glyma.18G152300 Glyma.07G122800 Glyma.02G064100 Glyma.13G006400 Glyma.02G255800 Glyma.05G010300 Glyma.19G123200
Glyma.02G018700 Glyma.02G188500 Glyma.04G034600 Glyma.14G138900 Glyma.19G010300 Glyma.14G118400 Glyma.19G110600 Glyma.17G241600 Glyma.13G065900 Glyma.10G290100 Glyma.05G192500 Glyma.02G118300 Glyma.03G011900 Glyma.06G250000 Glyma.06G029400 Glyma.09G028700 Glyma.12G208500 Glyma.13G037800 Glyma.12G157700 Glyma.05G022600 Glyma.12G140900 Glyma.03G038700 Glyma.15G006200 Glyma.08G285500 Glyma.19G172300
Glyma.01G239600 Glyma.18G178000 Glyma.06G142000 Glyma.08G281100 Glyma.14G064900 Glyma.18G139700 Glyma.08G194200 Glyma.14G045100 Glyma.06G306000 Glyma.08G329000 Glyma.05G058800 Glyma.15G023600 Glyma.01G035500 Glyma.13G160000 Glyma.17G091600 Glyma.20G144100 Glyma.19G059000 Glyma.02G116800 Glyma.14G221200 Glyma.10G134600 Glyma.18G229200 Glyma.10G237600 Glyma.01G081700 Glyma.10G033200 Glyma.17G203000
Glyma.11G133000 Glyma.03G081900 Glyma.19G220000 Glyma.07G254900 Glyma.04G184700 Glyma.03G172000 Glyma.05G166000 Glyma.13G187400 Glyma.06G001000 Glyma.09G187200 Glyma.07G041800 Glyma.02G275800 Glyma.11G158900 Glyma.18G243500 Glyma.11G219000 Glyma.10G081900 Glyma.05G063200 Glyma.03G152300 Glyma.10G111300 Glyma.11G016600 Glyma.18G154500 Glyma.07G090100 Glyma.09G147400 Glyma.13G124800 Glyma.15G070600
Glyma.14G006600 Glyma.14G018900 Glyma.12G093600 Glyma.03G252800 Glyma.09G107300 Glyma.19G076700 Glyma.19G131000 Glyma.02G011200 Glyma.13G072600 Glyma.09G207300 Glyma.02G111300 Glyma.11G139600 Glyma.12G147100 Glyma.12G237400 Glyma.17G141000 Glyma.14G047600 Glyma.03G180100 Glyma.18G138800 Glyma.12G103500 Glyma.10G075000 Glyma.04G150700 Glyma.10G092000 Glyma.17G161300 Glyma.09G118000 Glyma.10G137700
Glyma.05G021900 Glyma.10G270200 Glyma.06G224000 Glyma.07G025900 Glyma.13G078400 Glyma.08G337300 Glyma.12G208300 Glyma.09G205600 Glyma.09G156900 Glyma.05G050200 Glyma.19G148600 Glyma.05G239400 Glyma.15G031600 Glyma.17G030000 Glyma.10G133700 Glyma.08G088300 Glyma.17G097500 Glyma.20G139800 Glyma.02G260800 Glyma.06G000900 Glyma.03G233500 Glyma.08G254500 Glyma.18G026800 Glyma.20G142100 Glyma.14G121800
Glyma.08G099100 Glyma.02G282000 Glyma.09G238400 Glyma.18G270700 Glyma.15G171100 Glyma.14G089300 Glyma.04G247800 Glyma.16G075100 Glyma.20G158800 Glyma.01G061600 Glyma.04G006200 Glyma.11G104500 Glyma.16G190800 Glyma.17G091700 Glyma.10G181100 Glyma.10G080300 Glyma.04G026700 Glyma.16G043100 Glyma.02G086000 Glyma.18G108500 Glyma.05G115000 Glyma.16G188700 Glyma.17G209700 Glyma.09G165700 Glyma.02G036000
Glyma.11G241700 Glyma.02G176200 Glyma.09G201200 Glyma.17G194700 Glyma.10G211600 Glyma.06G210600 Glyma.14G090600 Glyma.10G167900 Glyma.02G232700 Glyma.11G229200 Glyma.03G153800 Glyma.20G080900 Glyma.12G132800 Glyma.18G204200 Glyma.14G123000 Glyma.01G072600 Glyma.19G192900 Glyma.06G291700 Glyma.14G091100 Glyma.04G142800 Glyma.15G152500 Glyma.18G102800 Glyma.15G041700 Glyma.19G226900 Glyma.17G097300
Glyma.18G153800 Glyma.13G041200 Glyma.05G068900 Glyma.19G128100 Glyma.16G011600 Glyma.02G231800 Glyma.07G196900 Glyma.02G075300 Glyma.17G181000 Glyma.13G131100 Glyma.14G129500 Glyma.08G054500 Glyma.20G136200 Glyma.09G118600 Glyma.01G166100 Glyma.04G098700 Glyma.16G105200 Glyma.19G100200 Glyma.04G191500 Glyma.06G042900 Glyma.07G087500 Glyma.09G048100 Glyma.04G195000 Glyma.06G052800 Glyma.13G145700
Glyma.14G015300 Glyma.15G085700 Glyma.12G058400 Glyma.14G212400 Glyma.02G127000 Glyma.15G154500 Glyma.14G001800 Glyma.18G003200 Glyma.19G152800 Glyma.16G120300 Glyma.17G204300 Glyma.16G092800 Glyma.08G142600 Glyma.13G371500 Glyma.03G112300 Glyma.16G107500 Glyma.19G031000 Glyma.03G085500 Glyma.20G122400 Glyma.14G159400 Glyma.13G110100 Glyma.14G199100 Glyma.15G231700 Glyma.08G055800 Glyma.14G213300
Glyma.08G144100 Glyma.15G208500 Glyma.02G275400 Glyma.08G333100 Glyma.08G058900 Glyma.18G170000 Glyma.19G059200 Glyma.13G185900 Glyma.16G203100 Glyma.02G010400 Glyma.08G197000 Glyma.04G135900 Glyma.02G078300 Glyma.11G193500 Glyma.05G031000 Glyma.17G127000 Glyma.12G067000 Glyma.06G074100 Glyma.10G153600 Glyma.01G051100 Glyma.04G247600 Glyma.18G199500 Glyma.05G080600 Glyma.14G116800 Glyma.04G173200
Glyma.13G219100 Glyma.05G058700 Glyma.20G169300 Glyma.12G218900 Glyma.01G106600 Glyma.04G076800 Glyma.06G007400 Glyma.18G026600 Glyma.10G143800 Glyma.14G069200 Glyma.03G221200 Glyma.09G236500 Glyma.04G137000 Glyma.20G064000 Glyma.12G190300 Glyma.17G252000 Glyma.07G182000 Glyma.07G022600 Glyma.20G123600 Glyma.15G016000 Glyma.19G109900 Glyma.02G251300 Glyma.11G141400 Glyma.18G198500 Glyma.19G079400
Glyma.07G194800 Glyma.01G224100 Glyma.02G158700 Glyma.10G256400 Glyma.20G139400 Glyma.06G306800 Glyma.06G197300 Glyma.14G104600 Glyma.03G163600 Glyma.19G257700 Glyma.16G072200 Glyma.15G272900 Glyma.15G145900 Glyma.12G189100 Glyma.08G304700 Glyma.12G153300 Glyma.10G073400 Glyma.18G180300 Glyma.U044200 Glyma.20G154700 Glyma.16G186700 Glyma.02G215700 Glyma.19G198500 Glyma.05G012300 Glyma.16G188400
Glyma.11G021300 Glyma.09G251500 Glyma.13G131500 Glyma.08G298800 Glyma.02G281200 Glyma.15G192900 Glyma.08G083500 Glyma.07G181200 Glyma.03G064100 Glyma.11G152000 Glyma.01G050200 Glyma.01G081400 Glyma.06G310500 Glyma.11G004600 Glyma.16G060100 Glyma.12G168000 Glyma.09G113400 Glyma.04G118800 Glyma.19G159500 Glyma.18G127200 Glyma.17G083900 Glyma.19G050200 Glyma.13G200200 Glyma.07G174900 Glyma.04G090200
Glyma.09G253800 Glyma.06G278700 Glyma.11G110200 Glyma.01G245000 Glyma.06G239100 Glyma.18G144400 Glyma.15G212200 Glyma.18G296200 Glyma.20G049200 Glyma.02G041100 Glyma.20G224500 Glyma.17G206700 Glyma.19G137400 Glyma.15G270400 Glyma.09G028400 Glyma.10G259000 Glyma.18G051500 Glyma.13G174700 Glyma.05G014900 Glyma.01G074600 Glyma.10G096000 Glyma.20G006800 Glyma.08G263800 Glyma.17G168300 Glyma.20G125900
Glyma.09G099400 Glyma.15G147400 Glyma.04G256400 Glyma.04G027400 Glyma.10G277200 Glyma.06G122900 Glyma.03G071200 Glyma.19G041200 Glyma.18G087200 Glyma.18G054600 Glyma.19G230000 Glyma.03G020500 Glyma.03G081500 Glyma.12G034900 Glyma.03G114800 Glyma.11G154700 Glyma.11G031400 Glyma.13G007200 Glyma.16G166700 Glyma.11G243000 Glyma.03G147400 Glyma.06G123600 Glyma.13G349700 Glyma.14G113400 Glyma.03G097500
Glyma.19G097400 Glyma.08G243100 Glyma.18G112600 Glyma.12G086300 Glyma.05G132400 Glyma.15G077000 Glyma.10G026300 Glyma.03G030200 Glyma.17G092500 Glyma.20G050900 Glyma.09G271400 Glyma.16G123800 Glyma.15G120000 Glyma.08G024600 Glyma.16G185900 Glyma.15G192800 Glyma.20G085800 Glyma.13G141400 Glyma.09G017500 Glyma.01G020400 Glyma.15G150000 Glyma.13G256200 Glyma.02G213000 Glyma.05G114100 Glyma.10G041400
Glyma.20G080300 Glyma.06G261600 Glyma.16G127000 Glyma.12G222200 Glyma.08G281200 Glyma.09G263600 Glyma.04G012500 Glyma.09G144900 Glyma.05G212400 Glyma.17G027600 Glyma.07G211200 Glyma.08G112200 Glyma.16G198000 Glyma.10G156300 Glyma.02G121200 Glyma.20G038400 Glyma.05G222300 Glyma.07G263500 Glyma.14G108400 Glyma.03G149000 Glyma.19G161800 Glyma.06G178100 Glyma.13G238500 Glyma.U040800 Glyma.01G012900
Glyma.11G195300 Glyma.19G016500 Glyma.07G227400 Glyma.03G163800 Glyma.06G223800 Glyma.18G252800 Glyma.06G229000 Glyma.09G134500 Glyma.18G148400 Glyma.01G080200 Glyma.14G207000 Glyma.19G117000 Glyma.14G144200 Glyma.01G116400 Glyma.12G025500 Glyma.10G078000 Glyma.11G168700 Glyma.19G237300 Glyma.08G212500 Glyma.15G276900 Glyma.04G231100 Glyma.09G164000 Glyma.14G168600 Glyma.04G200500 Glyma.12G018900
Glyma.14G128000 Glyma.13G029600 Glyma.04G078700 Glyma.07G033100 Glyma.03G247700 Glyma.07G031000 Glyma.17G159200 Glyma.18G098000 Glyma.08G299900 Glyma.14G178100 Glyma.20G094500 Glyma.01G098500 Glyma.04G166000 Glyma.15G200000 Glyma.15G202100 Glyma.06G166700 Glyma.18G299800 Glyma.13G192600 Glyma.17G174400 Glyma.06G120000 Glyma.09G249100 Glyma.05G012400 Glyma.06G251400 Glyma.20G202300 Glyma.09G213300
Glyma.17G216400 Glyma.06G088100 Glyma.08G116600 Glyma.06G240200 Glyma.01G044300 Glyma.19G074100 Glyma.12G186900 Glyma.08G198100 Glyma.02G006100 Glyma.02G242700 Glyma.02G201500 Glyma.19G239600 Glyma.04G241200 Glyma.16G020500 Glyma.13G124600 Glyma.10G058900 Glyma.05G159000 Glyma.18G001300 Glyma.11G209200 Glyma.03G240300 Glyma.14G167700 Glyma.08G251000 Glyma.14G094400 Glyma.19G090000 Glyma.06G250800
Glyma.20G079000 Glyma.20G066100 Glyma.11G242900 Glyma.09G168300 Glyma.07G067900 Glyma.14G081400 Glyma.18G050900 Glyma.20G165500 Glyma.18G266300 Glyma.17G196400 Glyma.18G069500 Glyma.15G059600 Glyma.06G072700 Glyma.16G116300 Glyma.05G201600 Glyma.11G020400 Glyma.14G083100 Glyma.18G211900 Glyma.19G073600 Glyma.05G134800 Glyma.13G122200 Glyma.06G100700 Glyma.10G011700 Glyma.05G183600 Glyma.17G206600
Glyma.18G057700 Glyma.15G057000 Glyma.12G108700 Glyma.05G242000 Glyma.16G066700 Glyma.08G286600 Glyma.17G169700 Glyma.04G172100 Glyma.07G126700 Glyma.20G193200 Glyma.03G260600 Glyma.15G261300 Glyma.12G008500 Glyma.11G020900 Glyma.05G243200 Glyma.10G126800 Glyma.15G003100 Glyma.05G198900 Glyma.12G094500 Glyma.02G097000 Glyma.08G292200 Glyma.20G037300 Glyma.16G057000 Glyma.17G200000 Glyma.20G067800
Glyma.08G354400 Glyma.09G246100 Glyma.01G141000 Glyma.03G043600 Glyma.01G130100 Glyma.06G204400 Glyma.12G228300 Glyma.18G296400 Glyma.10G112900 Glyma.05G185400 Glyma.01G172100 Glyma.10G192700 Glyma.02G291000 Glyma.15G110100 Glyma.16G067300 Glyma.03G099500 Glyma.08G049600 Glyma.17G182100 Glyma.17G203200 Glyma.19G113000 Glyma.09G016700 Glyma.19G043200 Glyma.11G138700 Glyma.09G119800 Glyma.12G152600
Glyma.12G241000 Glyma.19G196100 Glyma.17G170800 Glyma.09G031300 Glyma.13G351900 Glyma.19G247700 Glyma.18G088400 Glyma.11G141500 Glyma.07G130300 Glyma.04G153700 Glyma.20G022300 Glyma.11G199300 Glyma.18G035200 Glyma.19G114100 Glyma.15G247000 Glyma.06G274800 Glyma.20G128000 Glyma.17G132200 Glyma.13G267800 Glyma.10G224300 Glyma.11G249100 Glyma.18G277300 Glyma.01G099200 Glyma.10G116500 Glyma.19G059700
Glyma.08G282100 Glyma.06G219800 Glyma.07G254800 Glyma.11G251800 Glyma.06G231300 Glyma.04G030000 Glyma.10G118000 Glyma.11G002100 Glyma.17G116600 Glyma.17G105000 Glyma.U010200 Glyma.05G159200 Glyma.13G156900 Glyma.13G027700 Glyma.04G077100 Glyma.03G094000 Glyma.02G158900 Glyma.11G052600 Glyma.20G132400 Glyma.20G010600 Glyma.13G011100 Glyma.08G190300 Glyma.20G124300 Glyma.10G241100 Glyma.17G070400
Glyma.19G092000 Glyma.18G248600 Glyma.16G094000 Glyma.10G019400 Glyma.05G180000 Glyma.03G171900 Glyma.15G012400 Glyma.07G146200 Glyma.18G251700 Glyma.09G167200 Glyma.16G082800 Glyma.05G072800 Glyma.12G067100 Glyma.17G237300 Glyma.05G134100 Glyma.03G087000 Glyma.06G188500 Glyma.04G028100 Glyma.15G168100 Glyma.06G086100 Glyma.02G147600 Glyma.19G182300 Glyma.14G072100 Glyma.08G332700 Glyma.01G167800
Glyma.12G006900 Glyma.10G017900 Glyma.13G197200 Glyma.13G251000 Glyma.12G165700 Glyma.17G239900 Glyma.07G144400 Glyma.13G086200 Glyma.08G190200 Glyma.17G007500 Glyma.12G052300 Glyma.01G123700 Glyma.19G122500 Glyma.08G344000 Glyma.16G123400 Glyma.12G029600 Glyma.13G073400 Glyma.08G077500 Glyma.19G115700 Glyma.06G050800 Glyma.05G008300 Glyma.09G103300 Glyma.01G227400 Glyma.16G184800 Glyma.06G174500
Glyma.19G165100 Glyma.12G045700 Glyma.16G180200 Glyma.06G288000 Glyma.08G108200 Glyma.20G058700 Glyma.14G046300 Glyma.16G140600 Glyma.02G110700 Glyma.02G010100 Glyma.07G071200 Glyma.14G081100 Glyma.11G017400 Glyma.04G119000 Glyma.08G290200 Glyma.08G107100 Glyma.07G165700 Glyma.01G131600 Glyma.15G243300 Glyma.05G062200 Glyma.02G240300 Glyma.13G191600 Glyma.19G030100 Glyma.06G194900 Glyma.12G146400
Glyma.10G268600 Glyma.09G246700 Glyma.03G246700 Glyma.17G178800 Glyma.10G087000 Glyma.01G081900 Glyma.02G109700 Glyma.15G106400 Glyma.05G176300 Glyma.19G166000 Glyma.06G195500 Glyma.03G043900 Glyma.09G251900 Glyma.12G185600 Glyma.13G111600 Glyma.09G140400 Glyma.15G001700 Glyma.04G199600 Glyma.06G198300 Glyma.09G256400 Glyma.09G061600 Glyma.17G000200 Glyma.U014500 Glyma.05G078300 Glyma.06G322900
Glyma.07G065300 Glyma.03G191800 Glyma.02G221300 Glyma.16G153600 Glyma.16G109900 Glyma.05G018300 Glyma.10G031900 Glyma.07G150500 Glyma.03G212100 Glyma.U000700 Glyma.08G319900 Glyma.15G164500 Glyma.18G251000 Glyma.06G211300 Glyma.11G105100 Glyma.07G193700 Glyma.03G068000 Glyma.08G291400 Glyma.20G191300 Glyma.20G139700 Glyma.07G106000 Glyma.08G057600 Glyma.19G208500 Glyma.09G131500 Glyma.10G023500
Glyma.02G236400 Glyma.10G151700 Glyma.05G044400 Glyma.18G122200 Glyma.07G272600 Glyma.16G093600 Glyma.13G110900 Glyma.03G070400 Glyma.16G126300 Glyma.03G054800 Glyma.17G174600 Glyma.19G220600 Glyma.05G116100 Glyma.U037000 Glyma.05G179200 Glyma.17G207900 Glyma.03G211400 Glyma.15G134600 Glyma.01G112000 Glyma.U015200 Glyma.05G191400 Glyma.13G064600 Glyma.15G166100 Glyma.07G145200 Glyma.01G189300
Glyma.03G094800 Glyma.11G014300 Glyma.05G051000 Glyma.19G135300 Glyma.14G158100 Glyma.08G242500 Glyma.10G142500 Glyma.08G026400 Glyma.04G158600 Glyma.09G160600 Glyma.15G206300 Glyma.12G130900 Glyma.10G228800 Glyma.12G032100 Glyma.13G210200 Glyma.12G208400 Glyma.14G177400 Glyma.18G274700 Glyma.20G052200 Glyma.13G184600 Glyma.12G151300 Glyma.04G009800 Glyma.04G167500 Glyma.17G214900 Glyma.20G051400
Glyma.14G114700 Glyma.13G024600 Glyma.11G074700 Glyma.19G239400 Glyma.11G047100 Glyma.17G032200 Glyma.08G362300 Glyma.10G172500 Glyma.04G020200 Glyma.01G171400 Glyma.17G137300 Glyma.03G028100 Glyma.10G125500 Glyma.14G007400 Glyma.12G199000 Glyma.17G097800 Glyma.11G132800 Glyma.04G161100 Glyma.09G220700 Glyma.10G071500 Glyma.02G014600 Glyma.18G021000 Glyma.14G201100 Glyma.09G012700 Glyma.13G334200
Glyma.04G120800 Glyma.19G107500 Glyma.10G225900 Glyma.18G164600 Glyma.07G113600 Glyma.10G040800 Glyma.05G198400 Glyma.04G198800 Glyma.03G220100 Glyma.03G217700 Glyma.15G238300 Glyma.03G036600 Glyma.01G223700 Glyma.16G031000 Glyma.09G276200 Glyma.09G140900 Glyma.10G140400 Glyma.20G201900 Glyma.02G225100 Glyma.05G093500 Glyma.15G145600 Glyma.08G139100 Glyma.05G137200 Glyma.07G166600 Glyma.18G298600
Glyma.18G105100 Glyma.17G142800 Glyma.17G061000 Glyma.05G152100 Glyma.12G024900 Glyma.15G211900 Glyma.09G182000 Glyma.16G071800 Glyma.02G277300 Glyma.04G146900 Glyma.05G245900 Glyma.08G251100 Glyma.11G112400 Glyma.14G087400 Glyma.03G190500 Glyma.07G052700 Glyma.15G189600 Glyma.02G102400 Glyma.02G312200 Glyma.05G171100 Glyma.04G047000 Glyma.03G028900 Glyma.20G230800 Glyma.08G215700 Glyma.14G173200
Glyma.13G096100 Glyma.07G247200 Glyma.18G217000 Glyma.07G168500 Glyma.20G070200 Glyma.20G241500 Glyma.14G184700 Glyma.02G230000 Glyma.18G112700 Glyma.06G131900 Glyma.04G190000 Glyma.17G145400 Glyma.16G165200 Glyma.13G261400 Glyma.18G197900 Glyma.08G127700 Glyma.08G322200 Glyma.01G013200 Glyma.11G098900 Glyma.20G206400 Glyma.05G231900 Glyma.07G155300 Glyma.07G030900 Glyma.06G227500 Glyma.07G011300
Glyma.10G089800 Glyma.13G137500 Glyma.07G043500 Glyma.19G121600 Glyma.06G057200 Glyma.10G296700 Glyma.13G337300 Glyma.09G229900 Glyma.19G214900 Glyma.09G211500 Glyma.11G200300 Glyma.07G251200 Glyma.03G235600 Glyma.09G041500 Glyma.12G011700 Glyma.08G156500 Glyma.04G074600 Glyma.19G186000 Glyma.10G071000 Glyma.16G174200 Glyma.10G066100 Glyma.17G111600 Glyma.01G029100 Glyma.18G132900 Glyma.15G179500
Glyma.06G208300 Glyma.06G045300 Glyma.13G129300 Glyma.08G093500 Glyma.02G187800 Glyma.09G222400 Glyma.01G133600 Glyma.08G082500 Glyma.07G219100 Glyma.04G085500 Glyma.08G251300 Glyma.19G187800 Glyma.U006800 Glyma.09G054100 Glyma.18G260500 Glyma.16G211400 Glyma.04G231300 Glyma.05G205500 Glyma.13G079100 Glyma.04G140900 Glyma.08G348200 Glyma.18G186900 Glyma.02G099800 Glyma.18G069300 Glyma.08G104600
Glyma.05G044100 Glyma.11G029700 Glyma.12G004600 Glyma.06G241900 Glyma.14G180900 Glyma.09G223700 Glyma.08G280500 Glyma.15G002500 Glyma.01G044800 Glyma.04G219100 Glyma.09G164200 Glyma.07G034600 Glyma.11G005100 Glyma.20G101200 Glyma.08G174800 Glyma.16G031100 Glyma.16G194800 Glyma.05G094700 Glyma.16G016800 Glyma.20G116700 Glyma.15G064300 Glyma.13G362800 Glyma.01G122100 Glyma.20G044600 Glyma.02G198900
Glyma.08G087200 Glyma.04G212500 Glyma.08G362800 Glyma.15G183300 Glyma.06G175700 Glyma.01G037200 Glyma.14G057100 Glyma.19G179100 Glyma.17G222600 Glyma.13G322500 Glyma.02G011300 Glyma.20G081500 Glyma.09G182200 Glyma.19G193800 Glyma.10G104500 Glyma.10G298500 Glyma.03G037400 Glyma.13G044000 Glyma.18G233700 Glyma.17G117600 Glyma.14G209700 Glyma.07G008400 Glyma.19G133600 Glyma.19G071900 Glyma.20G071300
Glyma.08G312300 Glyma.15G073500 Glyma.02G268900 Glyma.20G147100 Glyma.12G120200 Glyma.15G269300 Glyma.04G121900 Glyma.20G249200 Glyma.10G260700 Glyma.08G117700 Glyma.14G048900 Glyma.20G237700 Glyma.13G169000 Glyma.18G273100 Glyma.16G160700 Glyma.05G046800 Glyma.17G065100 Glyma.02G165500 Glyma.10G174300 Glyma.04G090500 Glyma.08G319600 Glyma.01G013700 Glyma.12G032700 Glyma.10G169400 Glyma.02G053600
Glyma.06G164800 Glyma.13G081500 Glyma.15G072200 Glyma.07G117500 Glyma.11G042200 Glyma.18G152000 Glyma.11G190200 Glyma.02G021100 Glyma.06G262500 Glyma.20G054500 Glyma.07G055700 Glyma.16G114700 Glyma.11G108700 Glyma.12G056800 Glyma.11G086800 Glyma.02G219500 Glyma.13G291100 Glyma.03G010800 Glyma.11G054100 Glyma.05G234400 Glyma.16G131300 Glyma.11G082500 Glyma.08G300500 Glyma.04G086100 Glyma.05G026200
Glyma.09G083700 Glyma.04G104200 Glyma.18G156900 Glyma.18G049500 Glyma.07G210000 Glyma.01G086900 Glyma.15G145100 Glyma.11G003900 Glyma.18G078300 Glyma.03G003100 Glyma.19G225800 Glyma.14G047100 Glyma.20G162800 Glyma.06G028200 Glyma.02G214700 Glyma.20G083900 Glyma.07G225400 Glyma.08G093200 Glyma.08G103100 Glyma.04G154700 Glyma.17G195800 Glyma.08G116800 Glyma.02G216700 Glyma.03G044000 Glyma.01G069900
Glyma.17G232100 Glyma.17G198900 Glyma.08G088800 Glyma.01G114600 Glyma.03G249700 Glyma.02G225300 Glyma.16G210100 Glyma.17G185100 Glyma.06G153800 Glyma.18G240700 Glyma.15G143300 Glyma.01G198800 Glyma.10G113200 Glyma.15G000300 Glyma.03G200500 Glyma.17G121200 Glyma.20G241000 Glyma.18G113000 Glyma.10G085200 Glyma.09G282800 Glyma.04G005600 Glyma.19G068200 Glyma.13G000500 Glyma.07G104700 Glyma.04G043400
Glyma.02G151600 Glyma.02G290500 Glyma.11G051000 Glyma.01G152400 Glyma.11G039800 Glyma.17G222700 Glyma.20G005700 Glyma.13G025200 Glyma.13G149300 Glyma.06G183600 Glyma.17G109400 Glyma.19G105800 Glyma.03G131300 Glyma.19G018800 Glyma.07G240000 Glyma.02G009100 Glyma.10G035000 Glyma.06G036500 Glyma.15G041000 Glyma.14G152700 Glyma.20G243900 Glyma.20G241400 Glyma.19G049300 Glyma.20G248500 Glyma.01G131700

Regulon: Glyma.09G238800 targets
